alpha-Linolenic acid metabolism - Vitreoscilla stercoraria
KEGG pathway vst00592
Organism: Vitreoscilla stercoraria (Prokaryotes > Bacteria > Betaproteobacteria > Vitreoscilla)
Derived from the reference map by orthology, which does not show that the pathway is active here.
Class: Metabolism > Lipid metabolism

## Reactions
3-Oxo-OPC8-CoA => OPC6-CoA. OPC6-CoA + Acetyl-CoA <=> CoA + 3-Oxo-OPC8-CoA (R07891, EC 2.3.1.16). Catalysed by acetyl-CoA acyltransferase: LVJ81_10850.
3-Oxo-OPC6-CoA => OPC4-CoA. OPC4-CoA + Acetyl-CoA <=> CoA + 3-Oxo-OPC6-CoA (R07895, EC 2.3.1.16). Catalysed by acetyl-CoA acyltransferase: LVJ81_10850.
3-Oxo-OPC4-CoA => (+)-7-Isojasmonic acid CoA. (+)-7-Isojasmonic acid CoA + Acetyl-CoA <=> CoA + 3-Oxo-OPC4-CoA (R07899, EC 2.3.1.16). Catalysed by acetyl-CoA acyltransferase: LVJ81_10850.

## Other genes on the map
LVJ81_03845: phospholipase
